Carbapenem biosynthesis - Herbaspirillum hiltneri
KEGG pathway hht00332
Organism: Herbaspirillum hiltneri (Prokaryotes > Bacteria > Betaproteobacteria > Herbaspirillum)
The steps and any description are KEGG's general ones. This genome's genes are matched to them by orthology.
Class: Metabolism > Biosynthesis of other secondary metabolites

Carbapenems are broad-spectrum beta-lactam antibiotics, which are often considered as the antibiotics of last resort. A naturally occurring carbapenem, thienamycin, was first discovered in Streptomyces cattleya. This diagram shows how a simple carbapenem, carbapenem-3-carboxylate, is synthesized from malonyl-CoA and pyrroline-5-carboxylate. For structurally complex carbapenems, such as thienamycin, olivanic acid, epi-thienamycin and carbapenems of the OA-6129 group, uncertainty remains about the mechanism and timing for the inversion of the C-5 carbapenam bridgehead, the desaturation of the C-2/C-3 bond and the attachment of the C-2 and C-6 side chains.

[Reactions]
L-Glutamate => L-Glutamyl 5-phosphate. ATP + L-Glutamate <=> ADP + L-Glutamyl 5-phosphate (R00239, EC 2.7.2.11). Catalysed by glutamate 5-kinase: F506_00670.
L-Glutamyl 5-phosphate => L-Glutamate 5-semialdehyde. L-Glutamate 5-semialdehyde + Orthophosphate + NADP+ <=> L-Glutamyl 5-phosphate + NADPH + H+ (R03313, EC 1.2.1.41). Catalysed by glutamate-5-semialdehyde dehydrogenase: F506_06245.

[Compounds on the reference map, across all species]
CoA; L-Glutamate; Malonyl-CoA; L-Proline; Pantetheine; Pantetheine 4'-phosphate; L-Glutamate 5-semialdehyde; L-Glutamyl 5-phosphate; (S)-1-Pyrroline-5-carboxylate; Thienamycin; (5R)-Carbapen-2-em-3-carboxylate; Epithienamycin E; (2S,5S)-trans-Carboxymethylproline; (3S,5S)-Carbapenam-3-carboxylic acid; 8-Dehydroxythienamycin; Northienamycin; PS-5; OA-6129 B1; OA-6129 B2; N-Acetylthienamycin; Epithienamycin F; OA-6129 A; OA-6129 C; MM 4550; Deacetylepithienamycin F; C20818; C20819; 2,3-Dihydrothienamycin; C20821; C20822; C20823; (2R,3R,5R)-2-(S-Pantetheinyl)-carbapenam-3-carboxylate; (2R,3R,5S,6R)-6-(Methyl)-2-(S-pantetheinyl)-carbapenam-3-carboxylate; (2R,3R,5S,6R)-6-(Ethyl)-2-(S-pantetheinyl)-carbapenam-3-carboxylate; 6-Desethyl-OA-6129 A; C23073

[Related pathways]
Arginine and proline metabolism
